Heme O biosynthesis in Mycolicibacterium brumae

Class: Porphyrin-containing compound metabolism. Proteins placed by automatic annotation (unreviewed entries).

Sub-pathway: heme O from protoheme
Step 1 of 1: heme o synthase (EC 2.5.1.141). Genes: ctaB (CQY22_010620, A0A2G5P9M1)
  heme b + (2E,6E)-farnesyl diphosphate + H2O = Fe(II)-heme o + diphosphate [RHEA:28070]
